cyanidin 3,7-diglucoside polyacylation biosynthesis

Organism: Oropetium thomaeum
Source: OthomaeumCyc enzyme list, placed on PMN pathways by enzyme name (computationally predicted pathway/genome database)

Steps:
1. cyanidin 3,7-di-O-β-D-glucoside + 1-O-4-hydroxybenzoyl-β-D-glucose => cyanidin 3-O-glucoside-7-O-(6-O-(p-hydroxybenzoyl)-glucoside) + D-glucopyranose (EC 2.3.1.-; RXN-15372)
   enzyme: cyanidin 3,7-diglucoside acyltransferase, encoded by Oropetium_20150105_06103, Oropetium_20150105_28279
2. cyanidin 3-O-glucoside-7-O-(6-O-(p-hydroxybenzoyl)-glucoside) + 1-O-4-hydroxybenzoyl-β-D-glucose => cyanidin 3-O-glucoside-7-O-(6-O-(4-O-(glucosyl)-oxybenzoyl)-glucoside) + 4-hydroxybenzoate + H+ (EC 2.4.1.-; RXN-15373)
   no enzyme is linked to this step in the database
3. cyanidin 3-O-glucoside-7-O-(6-O-(4-O-(glucosyl)-oxybenzoyl)-glucoside) + 1-O-4-hydroxybenzoyl-β-D-glucose => cyanidin 3-O-glucoside-7-O-(6-O-(4-O-(6-O-(p-hydroxybenzoyl)-glucosyl)-oxybenzoyl)-glucoside) + D-glucopyranose (EC 2.3.1.-; RXN-15374)
   enzyme: cyanidin 3-O-glucoside-7-O-(6-O-(4-O-(glucosyl)-oxybenzoyl)-glucoside) acyltransferase, encoded by Oropetium_20150105_06103, Oropetium_20150105_28279

Genes (2): Oropetium_20150105_06103, Oropetium_20150105_28279

Identifier: PWY-7464
Pathway class: Anthocyanin Biosynthesis
Linked pathways: cyanidin 3,7-di-O-β-D-glucoside -> cyanidin diglucoside biosynthesis (acyl-glucose dependent)
Expected taxonomic range: Magnoliopsida
Expected taxonomic range: Magnoliopsida
References: PMID 19554240, 7763601, 20971893, 22673029, 24179131

Summary (from the reference record of this pathway):
The occurrence of 7-polyacylated anthocyanins as the main pigments inducing blue color(s) in flowers has been reported from various plant families [PMID 19554240]. Many of them are delphinidin derivatives which have been found in the Campanulaceae family, for instance violdelphin (see violdelphin biosynthesis) [PMID 7763601]. The formation of this pigment, i.e. violdelphin is different from the anthocyanin 3,5-glucoside derivatives, for instance found in the Gentianaceae family (see gentiodelphin biosynthesis) where gentiodelphin fulfills the same function as violdelphin in conferring blue flower colors to this species. The formation of 7-polyacylated cyanidins (this pathway) has its beginning with cyanidin 3,7-di-O-β-D-glucoside which has been formed as a crucial compound before [PMID 20971893, 22673029] (see cyanidin diglucoside biosynthesis (acyl-glucose dependent)). The progression of the cyanidin 3,7-diglucoside polyacylation biosynthesis has been elucidated by enzymes isolated from sepals of Delphinium grandiflorum assayed with cyanidin 3,7-diglucoside derivative intermediates deduced from the delphinidin 3-rutinoside 7-diglucosides of the violdelphin biosynthesis. The noteworthiness of this pathway is the utilization of one acyl-glucose donor, i.e. 1-O-4-hydroxybenzoyl-β-D-glucose by both glucosyltransferases and acetyltransferases which further furnish the cyanidin 7-O-side chain. The donor provides both glucosyl- and p-hydroxybenzoyl groups and in doing so serves as a zwitter donor in the cyanidin 3,7-diglucoside polyacylation biosynthesis [PMID 24179131]. The two acylation steps in the pathway, i.e. the conversion of cyanidin 3,7-di-O-β-D-glucoside to cyanidin 3-O-glucoside-7-O-(6-O-(p-hydroxybenzoyl)-glucoside) and cyanidin 3-O-glucoside-7-O-(6-O-(4-O-(glucosyl)-oxybenzoyl)-glucoside) to cyanidin 3-O-glucoside-7-O-(6-O-(4-O-(6-O-(p-hydroxybenzoyl)-glucosyl)-oxybenzoyl)-glucoside) have been demonstrated in crude extracts from sepals of Delphinium grandiflorum. Although the cDNA (SCPL2) for the acyl-glucose dependent anthocyanin glucoside(s) acyltransferase was obtained the expression in an recombinant organism failed but its molecular function could be confirmed in vivo in white Delphinium varieties where the gene was absent [PMID 24179131]. Two cDNA's encoding for the acyl-glucose dependent anthocyanin 7-O-(6-O-(p-hydroxybenzoyl)-glucoside) glucosyltransferase catalyzing the conversion of cyanidin 3-O-glucoside-7-O-(6-O-(p-hydroxybenzoyl)-glucoside) to cyanidin 3-O-glucoside-7-O-(6-O-(4-O-(glucosyl)-oxybenzoyl)-glucoside) were also isolated, expressed in E. coli and biochemically identified. Both, glucosyltransferase and acyltransferase were localized to the vacuole which coincides with the localization of violdelphin [PMID 24179131] and the occurrence of other enzymes of the pathway [PMID 20971893, 22673029].
